Tetrahydrofolate biosynthesis in Helicobacter anseris

Class: Cofactor biosynthesis. Proteins placed by automatic annotation (unreviewed entries).

Other members. Genes: CQA57_03505 (A0A3D8JA18), folK (CQA57_03855, A0A3D8JAR0)
